# Protein biosynthesis > ribosome biogenesis > small ribosomal subunit (SSU) > SSU processome > pre-40S ribosomal subunit nuclear assembly > UtpB module > assembly factor (UTP6)

Organism: Davidia involucrata
Source: MapMan bin assignment (PLAZA 5.0)

Genes assigned to this bin (2):
- Dinv20063
- Dinv13911

Identifier: 17.1.3.2.1.3.6
Parent bin: Protein biosynthesis > ribosome biogenesis > small ribosomal subunit (SSU) > SSU processome > pre-40S ribosomal subunit nuclear assembly > UtpB module
